Organism: Citrullus lanatus

Inferred computationally, by protein orthology, from the curated rice pathway; names of forms and residue numbers follow that pathway's proteins.

Steps:

Step 1. Transcription of OsETR2
Outputs: Cla021550
Takes place in: nucleoplasm
Activated by: Homologues of OsERF1
Where:
  Homologues of OsERF1 = any of Cla003647, Cla005613, Cla010712

Participating genes (4): Cla003647, Cla005613, Cla010712, Cla021550

Pathway: Ethylene mediated signaling
Plant Reactome R-CLA-5225756; GO: ethylene-activated signaling pathway (GO:0009873)

Part of: Ethylene biosynthesis and signaling